RNA processing > pre-mRNA splicing > U2-type-intron-specific major spliceosome > U2 small nuclear ribonucleoprotein particle (snRNP) > U2AF pre-RNA splicing auxiliary factor heterodimer
Miscanthus sinensis, MapMan bin assignment (PLAZA 5.0)

Identifier: 16.2.1.2.11
Parent bin: RNA processing > pre-mRNA splicing > U2-type-intron-specific major spliceosome > U2 small nuclear ribonucleoprotein particle (snRNP)
Child terms with annotated genes: RNA processing > pre-mRNA splicing > U2-type-intron-specific major spliceosome > U2 small nuclear ribonucleoprotein particle (snRNP) > U2AF pre-RNA splicing auxiliary factor heterodimer > small subunit U2AF1/U2AF35 (6); RNA processing > pre-mRNA splicing > U2-type-intron-specific major spliceosome > U2 small nuclear ribonucleoprotein particle (snRNP) > U2AF pre-RNA splicing auxiliary factor heterodimer > large subunit U2AF2/U2AF65 (8)

RNA processing > pre-mRNA splicing > U2-type-intron-specific major spliceosome > U2 small nuclear ribonucleoprotein particle (snRNP) > U2AF pre-RNA splicing auxiliary factor heterodimer > small subunit U2AF1/U2AF35 (6):
- Misin04G230700
- Misin05G221700
- Misin06G221600
- Misin16G228900
- Misin17G241800
- MisinT467800

RNA processing > pre-mRNA splicing > U2-type-intron-specific major spliceosome > U2 small nuclear ribonucleoprotein particle (snRNP) > U2AF pre-RNA splicing auxiliary factor heterodimer > large subunit U2AF2/U2AF65 (8):
Misin09G178400, Misin09G204200, Misin10G183700, Misin10G186300, MisinT083200, MisinT088800, MisinT229900, MisinT314800
